# Biosynthesis of various plant secondary metabolites - Macrococcus epidermidis
KEGG pathway mepi00999
Organism: Macrococcus epidermidis (Prokaryotes > Bacteria > Bacilli > Macrococcus)
Genes are placed on KEGG's reference pathway by orthology. The organism may not use every step.
Only part of this genome's gene assignments is listed here.
Class: Metabolism > Biosynthesis of other secondary metabolites

## Reactions
L-Methionine => S-Adenosyl-L-methionine. Orthophosphate + Diphosphate + S-Adenosyl-L-methionine <=> ATP + L-Methionine + H2O (R00177, EC 2.5.1.6). Catalysed by S-adenosylmethionine synthetase: metK (KFV12_10065).
3-Dehydroshikimate => 3,5-Dehydroshikimate. 3-Dehydroshikimate + NADP+ <=> 3,5-Dehydroshikimate + NADPH + H+ (R12885, EC 1.1.1.25). Catalysed by shikimate dehydrogenase: aroE (KFV12_08535).
